1756150.10 (emmamglass/ProbioticsAndWomensHealth): Steroid hormone biosynthesis
Organism: Elizabethkingia ursingii
8 reactions and 1 gene.
The model file names no subsystems; reactions are grouped by the subsystem or pathway that their identifiers have in BiGG, VMH, KEGG or MetaCyc, so a group may be only a fragment of its pathway.
The model names genes by KEGG entries, such as hne:HNE_1461. These are probably homologs, not this organism's own genes.

reaction | equation | compartment | EC | gene rule | PMID
11-Deoxycortisol delta5-delat4-isomerase | Cortodoxone + NADH + H+ <=> 17alpha,21-Dihydroxypregnenolone + NAD | cytosol | 1.1.1.145, 5.3.3.1 | hne:HNE_1461 | -
3Beta-Hydroxyandrost-5-En-17-One:Nad+ 3-Oxidoreductase/Delta5-Delta-4 Isomerase | DHA + NAD <=> Androstenedione + NADH + H+ | cytosol | 1.1.1.145, 5.3.3.1 | hne:HNE_1461 | -
Testosterone delta5-delat4-isomerase | Testosterone + NADH + H+ <=> Androstenediol + NAD | cytosol | 1.1.1.145, 5.3.3.1 | hne:HNE_1461 | -
16alpha-Hydroxyandrost-4-ene-3,17-dione delta5-delat4-isomerase | 4-Androsten-16alpha-ol-3,17-dione + NADH + H+ <=> 16alpha-Hydroxydehydroepiandrosterone + NAD | cytosol | 1.1.1.145, 5.3.3.1 | hne:HNE_1461 | -
Pregnenolone:NAD+ 3-oxidoreductase | Pregnenolone + NAD <=> Progesterone + NADH + H+ | cytosol | 1.1.1.145, 5.3.3.1 | hne:HNE_1461 | -
Cortisol delta5-delat4-isomerase | Cortisol + NADH + H+ <=> 11beta,17alpha,21-Trihydroxypregnenolone + NAD | cytosol | 1.1.1.145, 5.3.3.1 | hne:HNE_1461 | -
21-Hydroxypregnenolone:NAD+ 3-oxidoreductase | 21-Hydroxypregnenolone + NAD <=> DOC + NADH + H+ | cytosol | 1.1.1.145, 5.3.3.1 | hne:HNE_1461 | -
17alpha-Hydroxypregnenolone:NAD+ 3-oxidoreductase | 17alpha-Hydroxypregnenolone + NAD <=> 17alpha-Hydroxyprogesterone + NADH + H+ | cytosol | 1.1.1.145, 5.3.3.1 | hne:HNE_1461 | -